AGORA2 Escherichia coli 536A: Glycine, serine, alanine, and threonine metabolism
Organism: Escherichia coli 536A
20 reactions and 23 genes.

1. aspartate kinase, irreversible
   L-aspartate + ATP => 4-Phospho-L-aspartate + ADP  (cytosol)
   Genes: 562.374.2897.peg or 562.374.3620.peg or 562.374.3709.peg

2. aspartate-semialdehyde dehydrogenase, EC 1.2.1.11
   L-Aspartate 4-semialdehyde + NADP+ + phosphate <=> 4-Phospho-L-aspartate + H+ + NADPH  (cytosol)
   Genes: 562.374.5007_2.peg

3. choline dehydrogenase, EC 1.1.1.-, 1.1.1.1
   Choline + NAD+ => betaine aldehyde + H+ + NADH  (cytosol)
   Genes: Escherichia_coli_536A__.RAST.CDS.5146

4. betaine-aldehyde dehydrogenase, EC 1.2.1.8
   betaine aldehyde + H2O + NAD+ => glycine betaine + 2 H+ + NADH  (cytosol)
   Genes: Escherichia_coli_536A__.RAST.CDS.5147

5. betaine-aldehyde dehydrogenase, EC 1.2.1.8
   betaine aldehyde + H2O + NADP+ => glycine betaine + 2 H+ + NADPH  (cytosol)
   Genes: Escherichia_coli_536A__.RAST.CDS.5147

6. homoserine dehydrogenase (NADH), EC 1.1.1.3
   L-homoserine + NAD+ <=> L-Aspartate 4-semialdehyde + H+ + NADH  (cytosol)
   Genes: 562.374.2897_1.peg or 562.374.3620_1.peg

7. homoserine dehydrogenase (NADPH), EC 1.1.1.3
   L-homoserine + NADP+ <=> L-Aspartate 4-semialdehyde + H+ + NADPH  (cytosol)
   Genes: 562.374.2897.peg or 562.374.3620.peg

8. homoserine kinase, EC 2.7.1.39
   ATP + L-homoserine => ADP + H+ + O-phosphonato-L-homoserine(2-)  (cytosol)
   Genes: 562.374.2896_6.peg

9. Threonine Synthase, EC 4.2.3.1
   H2O + O-phosphonato-L-homoserine(2-) => phosphate + L-threonine  (cytosol)
   Genes: 562.374.2895.peg

10. Threonine aldolase
   L-threonine => Acetaldehyde + Glycine  (cytosol)
   Genes: 562.374.2550.peg

11. glycine-cleavage complex, EC 1.4.4.2
   Glycine + H+ + Lipoylprotein => S-Aminomethyldihydrolipoylprotein + CO2  (cytosol)
   Genes: Escherichia_coli_536A__.RAST.CDS.2671

12. glycine cleavage complex, EC 2.1.2.10
   S-Aminomethyldihydrolipoylprotein + 5,6,7,8-Tetrahydrofolate => Dihydrolipolprotein + 5,10-Methylenetetrahydrofolate + Ammonium  (cytosol)
   Genes: Escherichia_coli_536A__.RAST.CDS.2670 and Escherichia_coli_536A__.RAST.CDS.2669

13. glycine-cleavage complex, EC 1.8.1.4
   Dihydrolipolprotein + NAD+ => H+ + Lipoylprotein + NADH  (cytosol)
   Genes: Escherichia_coli_536A__.RAST.CDS.569 or (Escherichia_coli_536A__.RAST.CDS.2671 and Escherichia_coli_536A__.RAST.CDS.2670) or unknown genes and Escherichia_coli_536A__.RAST.CDS.2670)

14. Glycine Hydroxymethyltransferase, Reversible, EC 2.1.2.1
   L-serine + 5,6,7,8-Tetrahydrofolate <=> Glycine + H2O + 5,10-Methylenetetrahydrofolate  (cytosol)
   Genes: 562.374.3174.peg

15. glycine C-acetyltransferase, EC 2.3.1.29
   Acetyl-CoA + Glycine <=> L-2-amino-3-oxobutanoic acid + CoA  (cytosol)
   Genes: 562.374.1182_4.peg

16. L-threonine dehydrogenase, EC 1.1.1.103
   NAD+ + L-threonine => L-2-amino-3-oxobutanoic acid + H+ + NADH  (cytosol)
   Genes: 562.374.1183.peg

17. L-Threonine Deaminase, EC 4.3.1.19
   L-threonine => 2-Oxobutanoate + Ammonium  (cytosol)
   Genes: 562.374.4693_2.peg or 562.374.704_3.peg

18. Phosphoserine Transaminase, EC 2.6.1.52
   3-phosphonatooxypyruvate(3-) + L-glutamate => 2-Oxoglutarate + O-Phospho-L-serine  (cytosol)
   Genes: 562.374.2509_2.peg

19. Phosphoserine Phosphatase (L-Serine), EC 3.1.3.3
   H2O + O-Phospho-L-serine => phosphate + L-serine  (cytosol)
   Genes: 562.374.2916_4.peg

20. d_Serine deaminase, EC 4.3.1.18
   D-serine => Ammonium + Pyruvate  (cytosol)
   Genes: Escherichia_coli_536A__.RAST.CDS.4033

Genes: 562.374.5007_2.peg, 562.374.2897.peg, 562.374.3620.peg, 562.374.3709.peg, Escherichia_coli_536A__.RAST.CDS.5147, Escherichia_coli_536A__.RAST.CDS.5146, Escherichia_coli_536A__.RAST.CDS.2671, Escherichia_coli_536A__.RAST.CDS.2670, Escherichia_coli_536A__.RAST.CDS.2669, Escherichia_coli_536A__.RAST.CDS.569, 562.374.3174.peg, 562.374.1182_4.peg, 562.374.2897_1.peg, 562.374.3620_1.peg, 562.374.2896_6.peg, 562.374.2509_2.peg, 562.374.2916_4.peg, Escherichia_coli_536A__.RAST.CDS.4033, 562.374.2550.peg, 562.374.1183.peg, 562.374.4693_2.peg, 562.374.704_3.peg, 562.374.2895.peg